Organism: Kolteria novifilia. Proteins placed by automatic annotation (unreviewed entries).

Sub-pathway: lipid IV(A) from (3R)-3-hydroxytetradecanoyl-[acyl-carrier-protein] and UDP-N-acetyl-alpha-D-glucosamine
Step 2 of 6: UDP-3-O-acyl-N-acetylglucosamine deacetylase (EC 3.5.1.108). Genes: lpxC (Pan216_26250, A0A518B445)
  a UDP-3-O-[(3R)-3-hydroxyacyl]-N-acetyl-alpha-D-glucosamine + H2O = a UDP-3-O-[(3R)-3-hydroxyacyl]-alpha-D-glucosamine + acetate [RHEA:67816]
Step 6 of 6: tetraacyldisaccharide 4'-kinase (EC 2.7.1.130). Genes: lpxK (Pan216_06550, A0A518AYM2)
  a lipid A disaccharide + ATP = a lipid IVA + ADP + H(+) [RHEA:67840]

Pathway: lipid IV(A) biosynthesis (glycolipid biosynthesis) in Kolteria novifilia.
